Pathway: Lysine biosynthesis - Roseateles depolymerans
KEGG pathway rdp00300
Organism: Roseateles depolymerans (Prokaryotes > Bacteria > Betaproteobacteria > Roseateles)
Genes are placed on KEGG's reference pathway by orthology. The organism may not use every step.
Class: Metabolism > Amino acid metabolism

Lysine biosynthesis, succinyl-DAP pathway, aspartate => lysine (module M00016, complete in this genome):
1) L-Aspartate => 4-Phospho-L-aspartate. ATP + L-Aspartate <=> ADP + 4-Phospho-L-aspartate (R00480, EC 2.7.2.4). Catalysed by aspartate kinase: RD2015_3244.
2) 4-Phospho-L-aspartate => L-Aspartate 4-semialdehyde. L-Aspartate 4-semialdehyde + Orthophosphate + NADP+ <=> 4-Phospho-L-aspartate + NADPH + H+ (R02291, EC 1.2.1.11). Catalysed by aspartate-semialdehyde dehydrogenase: RD2015_2294.
3) L-Aspartate 4-semialdehyde => (2S,4S)-4-Hydroxy-2,3,4,5-tetrahydrodipicolinate. L-Aspartate 4-semialdehyde + Pyruvate <=> (2S,4S)-4-Hydroxy-2,3,4,5-tetrahydrodipicolinate + H2O (R10147, EC 4.3.3.7). Catalysed by 4-hydroxy-tetrahydrodipicolinate synthase: RD2015_1910.
4) (2S,4S)-4-Hydroxy-2,3,4,5-tetrahydrodipicolinate => 2,3,4,5-Tetrahydrodipicolinate. 2,3,4,5-Tetrahydrodipicolinate + NAD+ + H2O <=> (2S,4S)-4-Hydroxy-2,3,4,5-tetrahydrodipicolinate + NADH + H+ (R04198, EC 1.17.1.8). Catalysed by 4-hydroxy-tetrahydrodipicolinate reductase: RD2015_4567. Alternatively: 2,3,4,5-Tetrahydrodipicolinate + NADP+ + H2O <=> (2S,4S)-4-Hydroxy-2,3,4,5-tetrahydrodipicolinate + NADPH + H+ (R04199, EC 1.17.1.8). Catalysed by 4-hydroxy-tetrahydrodipicolinate reductase: RD2015_4567.
5) 2,3,4,5-Tetrahydrodipicolinate => N-Succinyl-2-L-amino-6-oxoheptanedioate. Succinyl-CoA + 2,3,4,5-Tetrahydrodipicolinate + H2O <=> CoA + N-Succinyl-2-L-amino-6-oxoheptanedioate (R04365, EC 2.3.1.117). Catalysed by 2,3,4,5-tetrahydropyridine-2,6-dicarboxylate N-succinyltransferase: RD2015_2315.
6) N-Succinyl-2-L-amino-6-oxoheptanedioate <=> N-Succinyl-LL-2,6-diaminoheptanedioate. N-Succinyl-LL-2,6-diaminoheptanedioate + 2-Oxoglutarate <=> N-Succinyl-2-L-amino-6-oxoheptanedioate + L-Glutamate (R04475, EC 2.6.1.17). Catalysed by acetylornithine/N-succinyldiaminopimelate aminotransferase: RD2015_3638; N-succinyldiaminopimelate aminotransferase: RD2015_2316.
7) N-Succinyl-LL-2,6-diaminoheptanedioate => LL-2,6-Diaminoheptanedioate. N-Succinyl-LL-2,6-diaminoheptanedioate + H2O <=> Succinate + LL-2,6-Diaminoheptanedioate (R02734, EC 3.5.1.18). Catalysed by succinyl-diaminopimelate desuccinylase: RD2015_1319, RD2015_2313.
8) LL-2,6-Diaminoheptanedioate <=> meso-2,6-Diaminoheptanedioate (R02735, EC 5.1.1.7). Catalysed by diaminopimelate epimerase: RD2015_668.
9) meso-2,6-Diaminoheptanedioate => L-Lysine. meso-2,6-Diaminoheptanedioate <=> L-Lysine + CO2 (R00451, EC 4.1.1.20). Catalysed by diaminopimelate decarboxylase: RD2015_1652, RD2015_2930.

Further reactions:
  2-Oxoadipate <=> L-2-Aminoadipate. L-2-Aminoadipate + 2-Oxoglutarate <=> 2-Oxoadipate + L-Glutamate (R01939, EC 2.6.1.39). Catalysed by 2-aminoadipate transaminase: RD2015_409.
  meso-2,6-Diaminoheptanedioate => UDP-N-acetylmuramoyl-L-alanyl-gamma-D-glutamyl-meso-2,6-diaminopimelate. ATP + UDP-N-acetylmuramoyl-L-alanyl-D-glutamate + meso-2,6-Diaminoheptanedioate <=> ADP + Orthophosphate + UDP-N-acetylmuramoyl-L-alanyl-gamma-D-glutamyl-meso-2,6-diaminopimelate (R02788, EC 6.3.2.13). Catalysed by UDP-N-acetylmuramoyl-L-alanyl-D-glutamate--2,6-diaminopimelate ligase: RD2015_1221.
  UDP-N-acetylmuramoyl-L-alanyl-gamma-D-glutamyl-meso-2,6-diaminopimelate => UDP-N-acetylmuramoyl-L-alanyl-D-glutamyl-6-carboxy-L-lysyl-D-alanyl-D-alanine. ATP + UDP-N-acetylmuramoyl-L-alanyl-gamma-D-glutamyl-meso-2,6-diaminopimelate + D-Alanyl-D-alanine <=> ADP + Orthophosphate + UDP-N-acetylmuramoyl-L-alanyl-D-glutamyl-6-carboxy-L-lysyl-D-alanyl-D-alanine (R04617, EC 6.3.2.10). Catalysed by UDP-N-acetylmuramoyl-tripeptide--D-alanyl-D-alanine ligase: RD2015_1222.
  L-Homoserine <=> L-Aspartate 4-semialdehyde. L-Homoserine + NAD+ <=> L-Aspartate 4-semialdehyde + NADH + H+ (R01773, EC 1.1.1.3). Catalysed by homoserine dehydrogenase: RD2015_3031.
  L-Homoserine <=> L-Aspartate 4-semialdehyde. L-Homoserine + NADP+ <=> L-Aspartate 4-semialdehyde + NADPH + H+ (R01775, EC 1.1.1.3). Catalysed by homoserine dehydrogenase: RD2015_3031.

Compounds on the reference map, across all species:
Acetyl-CoA; 2-Oxoglutarate; L-Lysine; L-Aspartate; L-Homoserine; 2-Oxoadipate; L-Aspartate 4-semialdehyde; N6-(L-1,3-Dicarboxypropyl)-L-lysine; LL-2,6-Diaminoheptanedioate; meso-2,6-Diaminoheptanedioate; L-2-Aminoadipate; (R)-2-Hydroxybutane-1,2,4-tricarboxylate; 4-Phospho-L-aspartate; L-2-Amino-6-oxoheptanedioate; 2,3,4,5-Tetrahydrodipicolinate; (Z)-But-1-ene-1,2,4-tricarboxylate; L-2-Aminoadipate 6-semialdehyde; N6-Acetyl-LL-2,6-diaminoheptanedioate; N-Succinyl-LL-2,6-diaminoheptanedioate; N-Succinyl-2-L-amino-6-oxoheptanedioate; UDP-N-acetylmuramoyl-L-alanyl-gamma-D-glutamyl-meso-2,6-diaminopimelate; UDP-N-acetylmuramoyl-L-alanyl-D-glutamyl-6-carboxy-L-lysyl-D-alanyl-D-alanine; alpha-Aminoadipoyl-S-acyl enzyme; N-Acetyl-L-2-amino-6-oxopimelate; L-2-Aminoadipate adenylate; Homoisocitrate; L-Pyrrolysine; LysW-gamma-L-alpha-aminoadipate; LysW-gamma-L-alpha-aminoadipyl 6-phosphate; LysW-gamma-L-alpha-aminoadipate 6-semialdehyde; LysW-gamma-L-lysine; (2S,4S)-4-Hydroxy-2,3,4,5-tetrahydrodipicolinate; (2R,3R)-3-Methylornithine; (2R,3R)-3-Methylornithinyl-N6-lysine; (2R,3R)-3-Methylglutamyl-5-semialdehyde-N6-lysine

Modules complete in this genome:
  Lysine biosynthesis, succinyl-DAP pathway, aspartate => lysine (M00016)

Related pathways:
  Glycolysis / Gluconeogenesis; Citrate cycle (TCA cycle); Alanine, aspartate and glutamate metabolism; Glycine, serine and threonine metabolism; Lysine degradation; Peptidoglycan biosynthesis; Pyruvate metabolism
